A KEGG organism pathway
Organism: Psittacula echo (Mauritius parakeet) (Eukaryotes > Animals > Birds > Psittaciformes)
Projected from a reference pathway through KEGG orthologs, so not all of it need apply to this organism.
Only part of this genome's gene assignments is listed here.

[Genes]
PSMA1 (308222287): 20S proteasome subunit alpha 6 [K02725; EC 3.4.25.1]
PSMA2 (308217775): 20S proteasome subunit alpha 2 [K02726; EC 3.4.25.1]
PSMA3 (308220914): 20S proteasome subunit alpha 7 [K02727; EC 3.4.25.1]
PSMA4 (308225599): 20S proteasome subunit alpha 3 [K02728; EC 3.4.25.1]
PSMA5 (308229256): 20S proteasome subunit alpha 5 [K02729; EC 3.4.25.1]
PSMA7 (308226152): 20S proteasome subunit alpha 4 [K02731; EC 3.4.25.1]
PSMB1 (308220557): 20S proteasome subunit beta 6 [K02732; EC 3.4.25.1]
PSMB2 (308228926): 20S proteasome subunit beta 4 [K02734; EC 3.4.25.1]
PSMB3 (308229429): 20S proteasome subunit beta 3 [K02735; EC 3.4.25.1]
PSMD8 (308230959): 26S proteasome regulatory subunit N12 [K03031]
PSMD3 (308229392): 26S proteasome regulatory subunit N3 [K03033]
PSMD12 (308226966): 26S proteasome regulatory subunit N5 [K03035]
PSMD11 (308229584): 26S proteasome regulatory subunit N6 [K03036]
LOC308225044 (308225044): 26S proteasome regulatory subunit N7 [K03037]
PSMC6 (308220754): 26S proteasome regulatory subunit T4 [K03064]
IFNG (308231020): interferon gamma [K04687]
ADRM1 (308226148): 26S proteasome regulatory subunit N13 [K06691]
PSMF1 (308226217): proteasome inhibitor subunit 1 (PI31) [K06700]
SEM1 (308217106): 26 proteasome complex subunit DSS1 [K10881]
LOC308224761 (308224761): 26 proteasome complex subunit DSS1 [K10881]

Name of this pathway: Proteasome - Psittacula echo (Mauritius parakeet)
KEGG pathway pech03050
Class: Genetic Information Processing > Folding, sorting and degradation
